Fatty acid beta-oxidation in Maribacter stanieri

Class: Lipid metabolism. Proteins placed by automatic annotation (unreviewed entries).

Member: 3-hydroxyacyl-CoA dehydrogenase (EC 1.1.1.35). Genes: SAMN04488010_2462 (A0A1I6J8Y4)
  a (3S)-3-hydroxyacyl-CoA + NAD(+) = a 3-oxoacyl-CoA + NADH + H(+) [RHEA:22432]
